abscisic acid degradation by glucosylation

Organism: Beta vulgaris subsp. vulgaris
Source: SugarbeetCyc enzyme list, placed on PMN pathways by enzyme name (computationally predicted pathway/genome database)

Identifier: PWY-5272
Synonyms: abscisic acid inactivation; abscisic acid degradation II; ABA conjugation pathway; abscisic acid conjugation pathway
Pathway class: Abscisic Acid Degradation; Metabolite Interconversion
Linked pathways: 2-cis-abscisate -> abscisic acid biosynthesis
Expected taxonomic range: Embryophyta
Evidence in the reference record: author statement, experimental
References: PMID 15862093, 12114582

Summary (from the reference record of this pathway):
General Information: The plant hormone abscisic acid (ABA) is involved in the regulation of several crucial physiological and developmental processes in plants, as well as in the adaptative responses to environmental stresses. The regulation of these processes hinges on the size of the bioactive ABA pool. This pool is thought to be maintained through a finely tuned equilibrium between ABA biosynthesis and catabolism. Among the ABA catabolic pathways, the 8'-hydroxylation pathway leading to the formation of phaseic acid (PA) appears to be the major regulation point. Another important ABA catabolic route operates through the conjugation of ABA (or its hydroxylated derivatives such as PA) with glucose. One of the most widespread conjugates is β-D-glucopyranosyl abscisate (ABA-GE) [PMID 16662451]. ABA conjugates are thought to be physiologically inactive and to accumulate in vacuoles as the plant matures [PMID 16664479]. Recently, however, ABA-GE was postulated to be involved in the long-distance transport of ABA through the vascular system [PMID 11741037]. About this pathway: The glucosylation of ABA to form ABA-GE has been shown to be catalyzed by a number of glucosyltransferases from Adzuki bean and Arabidopsis thaliana [PMID 12114582]. These enzymes require UDP-glucose as substrate for the reaction. They tend to be able to use a variety of substrates such as indole-3-acetate or trans-cinnamate. The existence of a β-glucosidase able to catalyze the release of ABA from ABA-GE has been reported in crude extracts of barley leaves, more specifically in the intercellular washing fluid [PMID 10948220].

Reactions in order:
1. UDP-α-D-glucose + 2-cis-abscisate => β-D-glucopyranosyl abscisate + UDP (EC 2.4.1.263; RXN-8155)
   enzyme: abscisic acid glucosyltransferase, encoded by BV9_223780_MTKY, BV3_065160_GNUH
   follows step 2
2. β-D-glucopyranosyl abscisate + H2O => 2-cis-abscisate + D-glucopyranose + H+ (EC 3.2.1.175; RXN-11469)
   no enzyme is linked to this step in the database

Genes (2): BV9_223780_MTKY, BV3_065160_GNUH
